Organism: Schrenkiella parvula
Source: MapMan bin assignment (PLAZA 5.0)

DCMP deaminase (1):
Sp5g13440

Deoxyuridine triphosphatase (1):
Sp5g14800

Deoxyguanidine triphosphatase (1):
Sp7g01670

MapMan bin: Nucleotide metabolism > deoxynucleotides > catabolism
Identifier: 6.3.3
Parent bin: Nucleotide metabolism > deoxynucleotides
Child terms with annotated genes: Nucleotide metabolism > deoxynucleotides > catabolism > dCMP deaminase (1); Nucleotide metabolism > deoxynucleotides > catabolism > deoxyuridine triphosphatase (DUT) (1); Nucleotide metabolism > deoxynucleotides > catabolism > deoxyguanidine triphosphatase (VEN4) (1)
